A KEGG organism pathway
Organism: Hydrocurvibacter mobilis (Prokaryotes > Bacteria > Campylobacterota > Hydrocurvibacte)
Derived from the reference map by orthology, which does not show that the pathway is active here.
Only part of this genome's gene assignments is listed here.

[Interactions and regulation (reference wiring, genes placed by orthology)]
- The complex of fliM + fliG acts indirectly on WCX87_06410 [motA].

[Genes]
- fliG (WCX87_02975): flagellar motor switch protein FliG [K02410]
- fliM (WCX87_09100): flagellar motor switch protein FliM [K02416]
- WCX87_06410: MotA/TolQ/ExbB proton channel family protein [K02556]
- WCX87_01140: methyl-accepting chemotaxis protein [K03406]
- WCX87_03795: methyl-accepting chemotaxis protein [K03406]
- WCX87_08425: methyl-accepting chemotaxis protein [K03406]

This pathway is Bacterial chemotaxis - Hydrocurvibacter mobilis.
KEGG pathway hmz02030
Class: Cellular Processes > Cell motility
